Glutathione metabolism in Lactobacillus ruminis ERR2221355
Subsystem of AGORA2 Lactobacillus ruminis ERR2221355, a genome-scale metabolic model of Lactobacillus ruminis ERR2221355, version 2.01. It holds 4 reactions and 2 genes.
Reactions are grouped by the subsystem they have in other AGORA2 strains.

- L-cysteinylglycine + Water → L-cysteine + Glycine in the cytoplasm. Alanyl Aminopeptidase (Cys-Gly) (EC 3.4.11.1, 3.4.11.2, 3.4.11.23, 3.4.13.-, 3.4.13.18), encoded by ERR2221355.contigs.RAST.CDS.1721 or ERR2221355.contigs.RAST.CDS.1883.
- ATP + L-cysteine + L-glutamate → ADP + gamma-L-Glutamyl-L-cysteine + proton + hydrogenphosphate in the cytoplasm. Gamma-Glutamylcysteine Synthetase (EC 6.3.2.2), no gene assigned.
- ATP + gamma-L-Glutamyl-L-cysteine + Glycine → ADP + Reduced glutathione + proton + hydrogenphosphate in the cytoplasm. Glutathione Synthetase (EC 6.3.2.3), no gene assigned.
- L-cysteinylglycine + L-glutamate → Reduced glutathione + Water in the cytoplasm. Gamma-glutamyltransferase (EC 2.3.2.2), no gene assigned.